# Lipid metabolism > lipid degradation > sphingolipid degradation > ceramidase activities > alkaline ceramidase (TOD1)

Organism: Setaria italica
Source: MapMan bin assignment (PLAZA 5.0)

Genes assigned to this bin (1):
- Seita.5G147700

Identifier: 5.7.5.2.3
Parent bin: Lipid metabolism > lipid degradation > sphingolipid degradation > ceramidase activities
